L-valine biosynthesis in Schleiferia thermophila

Class: Amino-acid biosynthesis. Proteins placed by automatic annotation (unreviewed entries).

Sub-pathway: L-valine from pyruvate
Step 4 of 4: branched-chain-amino-acid transaminase (EC 2.6.1.42). Genes: DES35_101227 (A0A369A959)
  L-isoleucine + 2-oxoglutarate = (S)-3-methyl-2-oxopentanoate + L-glutamate [RHEA:24801]
  L-valine + 2-oxoglutarate = 3-methyl-2-oxobutanoate + L-glutamate [RHEA:24813]
  L-leucine + 2-oxoglutarate = 4-methyl-2-oxopentanoate + L-glutamate [RHEA:18321]
